Selenocysteinyl-tRNA(Sec) biosynthesis in Anaerotruncus colihominis DSM 17241

Class: Aminoacyl-tRNA biosynthesis. Proteins placed by automatic annotation (unreviewed entries).

Sub-pathway: selenocysteinyl-tRNA(Sec) from L-seryl-tRNA(Sec) (bacterial route)
Step 1 of 1: L-seryl-tRNA(Sec) selenium transferase (EC 2.9.1.1). Genes: selA (ANACOL_00094, B0P5S2)
  L-seryl-tRNA(Sec) + selenophosphate + H(+) = L-selenocysteinyl-tRNA(Sec) + phosphate [RHEA:22728]
